# Lipid metabolism > lipid trafficking > endoplasmic reticulum-plastid lipid transfer > TGD lipid importer complex

Organism: Chara braunii
Source: MapMan bin assignment (PLAZA 5.0)

Lipid metabolism > lipid trafficking > endoplasmic reticulum-plastid lipid transfer > TGD lipid importer complex > permease component TGD1 (3):
CBR_g4088, CBR_g24384, CBR_g4089

Lipid metabolism > lipid trafficking > endoplasmic reticulum-plastid lipid transfer > TGD lipid importer complex > substrate binding component TGD2 (1):
CBR_g24153

Lipid metabolism > lipid trafficking > endoplasmic reticulum-plastid lipid transfer > TGD lipid importer complex > ATPase component TGD3 (1):
CBR_g23946

Identifier: 5.8.2.2
Parent bin: Lipid metabolism > lipid trafficking > endoplasmic reticulum-plastid lipid transfer
Child terms with annotated genes: Lipid metabolism > lipid trafficking > endoplasmic reticulum-plastid lipid transfer > TGD lipid importer complex > permease component TGD1 (3); Lipid metabolism > lipid trafficking > endoplasmic reticulum-plastid lipid transfer > TGD lipid importer complex > substrate binding component TGD2 (1); Lipid metabolism > lipid trafficking > endoplasmic reticulum-plastid lipid transfer > TGD lipid importer complex > ATPase component TGD3 (1)
